# Vitamin B6 metabolism - Neisseria weaveri
KEGG pathway nwe00750
Organism: Neisseria weaveri (Prokaryotes > Bacteria > Betaproteobacteria > Neisseria)
The steps and any description are KEGG's general ones. This genome's genes are matched to them by orthology.
Class: Metabolism > Metabolism of cofactors and vitamins

Pyridoxal phosphate biosynthesis, erythrose-4P => pyridoxal-P (module M00124, partly present):
1. D-Erythrose 4-phosphate <=> 4-Phospho-D-erythronate. Reaction R01825. No gene is listed for this step.
2. 4-Phospho-D-erythronate <=> 2-Oxo-3-hydroxy-4-phosphobutanoate. Reaction R04210. No gene is listed for this step.
3. 2-Oxo-3-hydroxy-4-phosphobutanoate <=> O-Phospho-4-hydroxy-L-threonine. O-Phospho-4-hydroxy-L-threonine + 2-Oxoglutarate <=> 2-Oxo-3-hydroxy-4-phosphobutanoate + L-Glutamate (R05085, EC 2.6.1.52). Catalysed by phosphoserine aminotransferase: serC (SAMEA3174300_1399).
4. O-Phospho-4-hydroxy-L-threonine => 2-Amino-3-oxo-4-phosphonooxybutyrate. O-Phospho-4-hydroxy-L-threonine + NAD+ <=> 2-Amino-3-oxo-4-phosphonooxybutyrate + NADH + H+ (R05681, EC 1.1.1.262). Catalysed by 4-hydroxythreonine-4-phosphate dehydrogenase: pdxA (SAMEA3174300_1963).
5. 2-Amino-3-oxo-4-phosphonooxybutyrate => 3-Amino-2-oxopropyl phosphate. 2-Amino-3-oxo-4-phosphonooxybutyrate <=> 3-Amino-2-oxopropyl phosphate + CO2 (R07406, EC 1.1.1.262). Catalysed by 4-hydroxythreonine-4-phosphate dehydrogenase: pdxA.
6. 3-Amino-2-oxopropyl phosphate => Pyridoxine phosphate. 3-Amino-2-oxopropyl phosphate + 1-Deoxy-D-xylulose 5-phosphate <=> Pyridoxine phosphate + Orthophosphate + 2 H2O (R05838, EC 2.6.99.2). Catalysed by pyridoxine 5-phosphate synthase: pdxJ (SAMEA3174300_0164).
7. Pyridoxine phosphate => Pyridoxal phosphate. Pyridoxine phosphate + Oxygen <=> Hydrogen peroxide + Pyridoxal phosphate (R00278, EC 1.4.3.5). Catalysed by pyridoxamine 5'-phosphate oxidase: pdxH (SAMEA3174300_0411).

Further reactions:
- O-Phospho-4-hydroxy-L-threonine => 4-Hydroxy-L-threonine. O-Phospho-4-hydroxy-L-threonine + H2O <=> 4-Hydroxy-L-threonine + Orthophosphate (R05086, EC 4.2.3.1). Catalysed by threonine synthase: thrC (SAMEA3174300_0477).
- Pyridoxine <=> Pyridoxal. Pyridoxine + Oxygen <=> Pyridoxal + Hydrogen peroxide (R01711, EC 1.4.3.5). Catalysed by pyridoxamine 5'-phosphate oxidase: pdxH.
- Pyridoxamine phosphate => Pyridoxal phosphate. Pyridoxamine phosphate + H2O + Oxygen <=> Pyridoxal phosphate + Ammonia + Hydrogen peroxide (R00277, EC 1.4.3.5). Catalysed by pyridoxamine 5'-phosphate oxidase: pdxH.
- Pyridoxamine <=> Pyridoxal. Pyridoxamine + H2O + Oxygen <=> Pyridoxal + Ammonia + Hydrogen peroxide (R01710, EC 1.4.3.5). Catalysed by pyridoxamine 5'-phosphate oxidase: pdxH.
